# Sulfur relay system - Pelodictyon luteolum
KEGG pathway plt04122
Organism: Pelodictyon luteolum (Prokaryotes > Bacteria > Chlorobiota > Pelodictyon)
Derived from the reference map by orthology, which does not show that the pathway is active here.
Class: Genetic Information Processing > Folding, sorting and degradation

Ubiquitin and ubiquitin-like proteins (Ubls) are signalling messengers that control many cellular functions, such as cell proliferation, apoptosis, and DNA repair. It is suggested that Ub-protein modification evolved from prokaryotic sulfurtransfer systems. Molybdenum cofactor (Moco) and thiamin are sulfur-containing cofactors whose biosynthesis includes a key sulfur transfer step that uses unique sulfur carrier proteins, MoaD and ThiS. Ubiquitin, MoaD, and ThiS are all structurally related proteins whose C-termini are activated through adenylation by homologous E1-like enzymes. s2T biosynthesis may share similar chemistry with Moco and thiamin synthesis. In Saccharomyces cerevisiae, Urm1 and Uba4 function as part of a ubl protein conjugation system, though they have sequence homology to bacterial sulfur-transfer enzymes and the ability to function in sulfur transfer.

[Interactions and regulation (reference wiring, genes placed by orthology)]
* Plut_0235 [iscS] activates Plut_0033 [tusA].
* Plut_0033 [tusA] activates Plut_0040 [tusD].
* Plut_0040 [tusD] activates Plut_0041 [tusC].
* Plut_0042 [tusB] activates Plut_0041 [tusC].

[Genes]
* Plut_0235: IscS protein [K04487; EC 2.8.1.7]
* Plut_0033: conserved hypothetical protein [K04085; EC 2.8.1.-]
* Plut_0042: DsrH protein [K07237]
* Plut_0041: DsrF protein [K07236]
* Plut_0040: DsrE protein [K07235; EC 2.8.1.-]
* [EC:2.8.1.-]
* Plut_0318: tRNA (5-methylaminomethyl-2-thiouridylate)-methyltransferase [K00566; EC 2.8.1.13]
* Plut_1544: GTP cyclohydrolase subunit MoaA [K03639; EC 4.1.99.22]
* Plut_0148: GTP cyclohydrolase subunit MoaC [K03637; EC 4.6.1.17]
* Plut_1564: ThiS, thiamine-biosynthesis [K03154]
